Organism: Coccomyxa subellipsoidea C-169
Source: CsubellipsoideaCyc 1.0 (computationally predicted pathway/genome database)

Reactions in order:
1. ammonium + L-glutamate + ATP => H+ + L-glutamine + ADP + phosphate (EC 6.3.1.2)
   enzyme: glutamine synthetase, encoded by 30043, 23194, 4616, 31742, 23517; evidence: computational
2. 2 ATP + L-glutamine + hydrogencarbonate + H2O => L-glutamate + carbamoyl phosphate + 2 ADP + phosphate + 2 H+ (EC 6.3.5.5)
   enzyme: carbamoyl phosphate synthetase, encoded by 55651, 25106, 54860; evidence: computational
3. L-ornithine + carbamoyl phosphate <=> H+ + L-citrulline + phosphate (EC 2.1.3.3)
   enzyme: ornithine carbamoyltransferase, encoded by 56472; evidence: computational
   follows step 8
4. L-citrulline [in] => L-citrulline [out]
   enzyme: arginine/citrulline exchanger, encoded by 29996; evidence: computational
5. L-citrulline [in] => L-citrulline [out]
   no enzyme is linked to this step in the database
6. H+ + L-citrulline + phosphate => L-ornithine + carbamoyl phosphate (EC 2.1.3.3)
   no enzyme is linked to this step in the database
7. L-ornithine [in] => L-ornithine [out]
   no enzyme is linked to this step in the database
8. L-ornithine [in] => L-ornithine [out]
   enzyme: ornithine/ornithine exchanger, encoded by 29996; evidence: computational
9. 2 H+ + carbamoyl phosphate + ADP <=> ammonium + CO2 + ATP (EC 2.7.2.2)
   no enzyme is linked to this step in the database
   follows step 6

Genes (10): 30043, 23194, 4616, 31742, 23517, 55651, 25106, 54860, 56472, 29996

This is the pathway ornithine-citrulline shuttle

Identifier: PWY-7060
Pathway class: Photosynthesis
Linked pathways: CO2 -> Calvin-Benson-Bassham cycle
Evidence: computational

Summary:
Supporting evidence for this pathway in Coccomyxa subellipsoidea C-169: Enzyme(s) that catalyzes one or more of the key reactions in this pathway were predicted in Coccomyxa subellipsoidea C-169. 

Summary from MetaCyc:
